# Cationic antimicrobial peptide (CAMP) resistance - Secundilactobacillus malefermentans
KEGG pathway lmae01503
Organism: Secundilactobacillus malefermentans (Prokaryotes > Bacteria > Bacilli > Secundilactobacillus)
Projected from a reference pathway through KEGG orthologs, so not all of it need apply to this organism.
Only part of this genome's gene assignments is listed here.
Class: Human Diseases > Drug resistance: antimicrobial

Genes
  FGL90_02155: N-acetylmuramoyl-L-alanine amidase [K01448; EC 3.5.1.28]
  FGL90_08990: SH3 domain-containing protein [K01448; EC 3.5.1.28]
  FGL90_04565: PDZ domain-containing protein [K04771; EC 3.4.21.107]
